Adenosylcobalamin biosynthesis in Leptospira ellinghausenii

Class: Cofactor biosynthesis. Proteins placed by automatic annotation (unreviewed entries).

Sub-pathway: adenosylcobalamin from cob(II)yrinate a,c-diamide
Step 2 of 7: corrinoid adenosyltransferase (EC 2.5.1.17). Genes: LPTSP2_14060 (A0A2P2DBV1)
  2 cob(II)yrinate a,c diamide + reduced [electron-transfer flavoprotein] + 2 ATP = 2 adenosylcob(III)yrinate a,c-diamide + 2 triphosphate + oxidized [electron-transfer flavoprotein] + 3 H(+) [RHEA:11528]
  2 cob(II)alamin + reduced [electron-transfer flavoprotein] + 2 ATP = 2 adenosylcob(III)alamin + 2 triphosphate + oxidized [electron-transfer flavoprotein] + 3 H(+) [RHEA:28671]
Step 7 of 7: adenosylcobinamide-GDP ribazoletransferase (EC 2.7.8.26). Genes: cobS (LPTSP2_32420, A0A2P2DH55)
  alpha-ribazole + adenosylcob(III)inamide-GDP = adenosylcob(III)alamin + GMP + H(+) [RHEA:16049]
  alpha-ribazole 5'-phosphate + adenosylcob(III)inamide-GDP = adenosylcob(III)alamin 5'-phosphate + GMP + H(+) [RHEA:23560]
